D-alanine biosynthesis in Oceanipulchritudo coccoides

Class: Amino-acid biosynthesis. Proteins placed by automatic annotation (unreviewed entries).

Sub-pathway: D-alanine from L-alanine
Step 1 of 1: alanine racemase (EC 5.1.1.1). Genes: alr (G0Q06_08725, A0A6B2M2I1)
  L-alanine = D-alanine [RHEA:20249]
